A KEGG organism pathway
Organism: Erigeron canadensis (horseweed) (Eukaryotes > Plants > Eudicots > Daisy family)
Projected from a reference pathway through KEGG orthologs, so not all of it need apply to this organism.

## Genes
122611284: DNA polymerase I B, chloroplastic/mitochondrial isoform X1 [K02335; EC 2.7.7.7]
122588767: RING-box protein 1a-like [K03868; EC 2.3.2.32]
122588803: RING-box protein 1-like [K03868; EC 2.3.2.32]
122607398: RING-box protein 1a [K03868; EC 2.3.2.32]
122591363: cullin-4 [K10609]
122595954: cullin-4-like isoform X1 [K10609]
122590816: DNA damage-binding protein 1 [K10610]
122582846: protein DAMAGED DNA-BINDING 2 [K10140]
122606307: DNA repair protein RAD4 [K10838]
122587459: ubiquitin receptor RAD23b [K10839]
122596607: ubiquitin receptor RAD23d-like [K10839]
122610003: ubiquitin receptor RAD23d-like [K10839]
122587479: WD repeat-containing protein ATCSA-1-like [K10570]
122608672: protein CHROMATIN REMODELING 8 isoform X1 [K10841]
122593025: UV-stimulated scaffold protein [K23720]
122608140: DNA-directed RNA polymerase II subunit RPB1 [K03006; EC 2.7.7.6]
122594656: DNA-directed RNA polymerase II subunit RPB2 [K03010; EC 2.7.7.6]
122596669: DNA-directed RNA polymerase II subunit RPB2-like [K03010; EC 2.7.7.6]
122599669: DNA-directed RNA polymerases II, IV and V subunit 3-like [K03011]
122582092: DNA-directed RNA polymerases IV and V subunit 4-like [K03012]
122584255: DNA-directed RNA polymerases IV and V subunit 4-like [K03012]
122602667: DNA-directed RNA polymerase II subunit 4 [K03012]
122582060: DNA-directed RNA polymerases IV and V subunit 5B-like [K03013]
122597273: DNA-directed RNA polymerase V subunit 5C-like [K03013]
122597724: DNA-directed RNA polymerases II and IV subunit 5A-like [K03013]
122598660: DNA-directed RNA polymerases II and IV subunit 5A-like [K03013]
122605068: DNA-directed RNA polymerases II and IV subunit 5A-like [K03013]
122607033: DNA-directed RNA polymerases II, IV and V subunit 6A-like [K03014]
122582041: DNA-directed RNA polymerase II subunit RPB7-like [K03015]
122607695: DNA-directed RNA polymerase II subunit RPB7 [K03015]
122582481: DNA-directed RNA polymerases II and V subunit 8A-like [K03016]
122586463: DNA-directed RNA polymerases II and V subunit 8A-like [K03016]
122608246: DNA-directed RNA polymerases II and V subunit 8A-like [K03016]
122579327: DNA-directed RNA polymerases II, IV and V subunit 9A [K03017]
122593520: DNA-directed RNA polymerases I, II, and III subunit RPABC5 [K03007]
122600295: DNA-directed RNA polymerases II, IV and V subunit 12 [K03009]
122583794: DNA-directed RNA polymerases II, IV and V subunit 11-like [K03008]
122596290: DNA-directed RNA polymerases II, IV and V subunit 11 [K03008]
122607982: cyclin-dependent kinase D-3-like [K02202; EC 2.7.11.22, 2.7.11.23]
122600671: uncharacterized protein LOC122600671 [K10842]
122593264: cyclin-H1-1 [K06634]
122578181: general transcription and DNA repair factor IIH helicase subunit XPB1-like [K10843; EC 5.6.2.4]
122611002: general transcription and DNA repair factor IIH helicase subunit XPB1-like [K10843; EC 5.6.2.4]
122608053: general transcription and DNA repair factor IIH helicase subunit XPD [K10844; EC 5.6.2.3]
122598092: general transcription and DNA repair factor IIH subunit TFB5-like [K10845]
122579807: general transcription and DNA repair factor IIH subunit TFB1-1 [K03141]
122581068: general transcription factor IIH subunit 2 [K03142]
122579021: general transcription and DNA repair factor IIH subunit TFB4 isoform X1 [K03143]
122597947: general transcription and DNA repair factor IIH subunit TFB2 isoform X1 [K03144]
122603483: DNA repair protein UVH3 [K10846]
122578824: replication protein
122607653: replication protein
122609744: replication protein
122589880: replication protein
122593910: replication protein
122593939: replication protein [K10740]
122580089: DNA repair endonuclease UVH1 [K10848; EC 3.1.-.-]
122603935: DNA excision repair protein ERCC-1 [K10849]
122586015: DNA polymerase delta catalytic subunit [K02327; EC 2.7.7.7]
122583838: DNA polymerase delta small subunit [K02328]
122591096: DNA polymerase delta subunit 3 [K03504]
122589421: DNA polymerase delta subunit 4 [K03505]
122585603: DNA polymerase epsilon catalytic subunit A-like [K02324; EC 2.7.7.7]
122605819: DNA polymerase epsilon subunit [K02325; EC 2.7.7.7]
122605544: DNA polymerase epsilon subunit 3-like [K02326; EC 2.7.7.7]
122581942: proliferating cell nuclear antigen [K04802]
122585139: proliferating cell nuclear antigen-like [K04802]
122594867: replication factor [K10754]

This pathway is Nucleotide excision repair - Erigeron canadensis (horseweed).
KEGG pathway ecad03420
Class: Genetic Information Processing > Replication and repair

Nucleotide excision repair (NER) is a mechanism to recognize and repair bulky DNA damage caused by compounds, environmental carcinogens, and exposure to UV-light. In humans hereditary defects in the NER pathway are linked to at least three diseases: xeroderma pigmentosum (XP), Cockayne syndrome (CS), and trichothiodystrophy (TTD). The repair of damaged DNA involves at least 30 polypeptides within two different sub-pathways of NER known as transcription-coupled repair (TCR-NER) and global genome repair (GGR-NER). TCR refers to the expedited repair of lesions located in the actively transcribed strand of genes by RNA polymerase II (RNAP II). In GGR-NER the first step of damage recognition involves XPC-hHR23B complex together with XPE complex (in prokaryotes, uvrAB complex). The following steps of GGR-NER and TCR-NER are similar.
